Ergosterol biosynthesis in Hortaea werneckii EXF-2000

Class: Steroid metabolism. Proteins placed by automatic annotation (unreviewed entries).

Other members. Genes: BTJ68_02501 (A0A1Z5TP03), BTJ68_02006 (A0A1Z5TQ30)
